N(7)-methylguanine-tRNA biosynthesis in Smittium culicis

Class: tRNA modification. Proteins placed by automatic annotation (unreviewed entries).

Member: tRNA (guanine(46)-N(7))-methyltransferase (EC 2.1.1.33). Genes: TRM8 (AYI69_g7538, A0A1R1XR84), TRM8 (AYI70_g1383, A0A1R1YCT2)
  guanosine(46) in tRNA + S-adenosyl-L-methionine = N(7)-methylguanosine(46) in tRNA + S-adenosyl-L-homocysteine [RHEA:42708]
Other members. Genes: AYI70_g943 (A0A1R1YEZ1), AYI69_g2451 (A0A1R1YMC9)
